Tyrosine, Tryptophan, and Phenylalanine Metabolism in Alloscardovia criceti DSM 17774
Subsystem of EMBL GEMs Alloscardovia criceti DSM 17774, a genome-scale metabolic model of Alloscardovia criceti DSM 17774. It holds 15 reactions and 13 genes.
The model file names no subsystems; reactions are grouped by the subsystem or pathway that their identifiers have in BiGG, VMH, KEGG or MetaCyc, so a group may be only a fragment of its pathway.

reaction | equation | compartment | EC | gene rule | PMID
3-deoxy-D-arabino-heptulosonate 7-phosphate synthetase | D-Erythrose 4-phosphate + H2O + Phosphoenolpyruvate -> 2-Dehydro-3-deoxy-D-arabino-heptonate 7-phosphate + Phosphate | cytosol | 2.5.1.54 | WP_018143383.1 or WP_018143384.1 | -
3-dehydroquinate synthase | 2-Dehydro-3-deoxy-D-arabino-heptonate 7-phosphate -> 3-Dehydroquinate + Phosphate | cytosol | 4.2.3.4 | WP_018143759.1 | -
3-dehydroquinate dehydratase, irreversible | 3-Dehydroquinate -> 3-Dehydroshikimate + H2O | cytosol | 4.2.1.10 | WP_018143540.1 or WP_018143758.1 | -
Shikimate dehydrogenase | 3-Dehydroshikimate + H+ + NADPH <-> NADP+ + Shikimate | cytosol | 1.1.1.282 | WP_018143701.1 | -
Shikimate kinase | ATP + Shikimate -> ADP + H+ + Shikimate 5-phosphate | cytosol | 2.7.1.71 | - | -
3-phosphoshikimate 1-carboxyvinyltransferase | Phosphoenolpyruvate + Shikimate 5-phosphate <-> 5-O-(1-Carboxyvinyl)-3-phosphoshikimate + Phosphate | cytosol | 2.5.1.19 | WP_026181940.1 | -
Chorismate synthase | 5-O-(1-Carboxyvinyl)-3-phosphoshikimate -> Chorismate + Phosphate | cytosol | 4.2.3.5 | WP_018143760.1 | -
Chorismate mutase | Chorismate -> Prephenate | cytosol | 5.4.99.5 | WP_083907427.1 | -
Prephenate dehydrogenase | NAD+ + Prephenate -> 3-(4-Hydroxyphenyl)pyruvate + CO2 + NADH | cytosol | 1.3.1.12 | WP_083907426.1 | -
Tyrosine transaminase | 2-Oxoglutarate + L-Tyrosine <-> 3-(4-Hydroxyphenyl)pyruvate + L-Glutamate | cytosol | 2.6.1.1, 2.6.1.5, 2.6.1.57 | WP_018143359.1 | -
Phenylalanine transaminase | 2-Oxoglutarate + L-Phenylalanine <-> L-Glutamate + Phenylpyruvate | cytosol | 2.6.1.9 | WP_018142880.1 or WP_018143359.1 | -
Indolepyruvate ferredoxin oxidoreductase (phenylpyvurate) | CoA + Phenylpyruvate + Ferredoxin (oxidized form 4:2) <-> CO2 + H+ + Phenylacetyl-CoA + Ferredoxin (reduced form 4:2) | cytosol | - | - | -
Prephenate dehydratase | H+ + Prephenate -> CO2 + H2O + Phenylpyruvate | cytosol | 4.2.1.91 | WP_083907427.1 | -
Tryptophanase (L-tryptophan) | H2O + L-Tryptophan <-> Indole + Ammonium + Pyruvate | cytosol | 4.1.99.1 | - | -
Tryptophan synthase (indole) | Indole + L-Serine -> H2O + L-Tryptophan | cytosol | 4.2.1.20 | WP_018143782.1 | -